A KEGG organism pathway
Organism: Bradyrhizobium guangzhouense (Prokaryotes > Bacteria > Alphaproteobacteria > Bradyrhizobium)
Genes are placed on KEGG's reference pathway by orthology. The organism may not use every step.
Only part of this genome's gene assignments is listed here.

Genes:
- XH91_09185: DNA ligase (NAD(+)) LigA [K01972; EC 6.5.1.2]
- XH91_16615: DNA polymerase III subunit alpha [K02337; EC 2.7.7.7]
- XH91_00010: DNA polymerase III subunit beta [K02338; EC 2.7.7.7]
- XH91_20250: DNA polymerase III subunit chi [K02339; EC 2.7.7.7]
- XH91_01305: DNA polymerase III subunit delta [K02340; EC 2.7.7.7]
- XH91_18145: DNA polymerase III subunit delta' [K02341; EC 2.7.7.7]
- XH91_01145: 3'-5' exonuclease [K02342; EC 2.7.7.7]
- XH91_01245: DNA polymerase III subunit epsilon [K02342; EC 2.7.7.7]
- XH91_22495: exonuclease [K02342; EC 2.7.7.7]
- XH91_04790: DNA polymerase III subunit gamma/tau [K02343; EC 2.7.7.7]
- XH91_17325: single-stranded DNA-binding protein [K03111]
- XH91_33780: DNA mismatch repair protein MutS [K03555]
- XH91_30150: DNA mismatch repair endonuclease MutL [K03572]
- XH91_30225: exodeoxyribonuclease VII large subunit [K03601; EC 3.1.11.6]
- XH91_25640: exodeoxyribonuclease 7 small subunit [K03602; EC 3.1.11.6]
- XH91_09355: AAA family ATPase [K03657; EC 5.6.2.4]
- XH91_13995: ATP-dependent helicase [K03657; EC 5.6.2.4]
- recJ (XH91_19075): single-stranded-DNA-specific exonuclease RecJ [K07462; EC 3.1.-.-]

This pathway is Mismatch repair - Bradyrhizobium guangzhouense.
KEGG pathway bgz03430
Class: Genetic Information Processing > Replication and repair
